Organism: Marchantia polymorpha
Source: MapMan bin assignment (MapMan store resource 538)

Aldose 6-phosphate reductase (2):
mapoly0086s0056, mapoly0198s0016

Dehydrogenase (1):
mapoly0099s0045

MapMan bin: Carbohydrate metabolism > sorbitol metabolism
Identifier: 3.5
Parent bin: Carbohydrate metabolism
Child terms with annotated genes: Carbohydrate metabolism > sorbitol metabolism > aldose 6-phosphate reductase (2); Carbohydrate metabolism > sorbitol metabolism > sorbitol dehydrogenase (1)
